One subsystem of EMBL GEMs Deinococcus peraridilitoris DSM 19664, a genome-scale metabolic model of Deinococcus peraridilitoris DSM 19664: 3 reactions and 2 genes.
The model file names no subsystems; reactions are grouped by the subsystem or pathway that their identifiers have in BiGG, VMH, KEGG or MetaCyc, so a group may be only a fragment of its pathway.

1. FMN reductase  NADPH dependent
   FMN + H+ + NADPH → NADP+ + Flavin mononucleotide reduced  (cytosol)
   Genes: WP_015234822.1

2. Menauinol oxidase  72 protons
   4 H+ [cytosol] + 0.5 O2 [cytosol] + Menaquinol 7 [cytosol] → H2O [cytosol] + 4 H+ [extracellular space] + Menaquinone 7 [cytosol]

3. NADH dehydrogenase  Menaquinone 7  no proton
   H+ + NADH + Menaquinone 7 → NAD+ + Menaquinol 7  (cytosol)
   Genes: WP_015234258.1

Genes: WP_015234822.1, WP_015234258.1

Subsystem: Membrane bioenergetics